Organism: Rattus norvegicus (translated from human by orthology)
Evidence: text mining, prediction, high-throughput screens or automatic expansion of pathway diagrams; not curated as such by hand

Text-mined or predicted regulation:
- Camk2g acts on [this gene product] [RLIMS-P; PMID 17568776]
- A6IUK8 induces transcription of [this gene product] [ExTRI; PMID 21994467]
- Transcription factors without a cited paper, each regulates transcription of [this gene product]: A0A8I5ZMQ8, Egr1, Foxa1, Gata2, Gata3, Spi1 [PAZAR, DoRothEA confidence D]

Target: Rchy1
Identifier: A6KKB6